Organism: Sorghum bicolor
Source: MapMan bin assignment (PLAZA 5.0)

Genes assigned to this bin (1):
- LOC110432276 (ubiquitin carboxyl-terminal hydrolase 24)

MapMan bin: Protein homeostasis > ubiquitin-proteasome system > ubiquitin-fold protein deconjugation > ubiquitin deconjugation > UBP deubiquitinase activities > deubiquitinase (UBP24)
Identifier: 19.2.3.1.1.9
Parent bin: Protein homeostasis > ubiquitin-proteasome system > ubiquitin-fold protein deconjugation > ubiquitin deconjugation > UBP deubiquitinase activities
